MapMan bin: Protein homeostasis > proteolysis > metallopeptidase activities > M16 families
Species: Eucalyptus grandis
Database: MapMan bin assignment (PLAZA 5.0)
Identifier: 19.4.5.4
Parent bin: Protein homeostasis > proteolysis > metallopeptidase activities
Child terms with annotated genes: Protein homeostasis > proteolysis > metallopeptidase activities > M16 families > peptidase (PQQL-like) (1); Protein homeostasis > proteolysis > metallopeptidase activities > M16 families > peptidase (Nardilysin-like) (8)

Protein homeostasis > proteolysis > metallopeptidase activities > M16 families > peptidase (PQQL-like) (1):
LOC104438184

Protein homeostasis > proteolysis > metallopeptidase activities > M16 families > peptidase (Nardilysin-like) (8):
LOC104414623, Eucgr.A02357, LOC104445012, LOC104445029, Eucgr.A02359, LOC104437903, LOC120285897, LOC104434139
